One subsystem of EMBL GEMs Mucilaginibacter mallensis MP1X4, a genome-scale metabolic model of Mucilaginibacter mallensis MP1X4: 5 reactions and 5 genes.
The model file names no subsystems; reactions are grouped by the subsystem or pathway that their identifiers have in BiGG, VMH, KEGG or MetaCyc, so a group may be only a fragment of its pathway.

reaction | equation | compartment | EC | gene rule | PMID
Malic enzyme (NADP) | L-Malate + Nicotinamide adenine dinucleotide phosphate => CO2 + Nicotinamide adenine dinucleotide phosphate - reduced + Pyruvate | cytosol | 1.1.1.40 | WP_091368364.1 | -
Inorganic diphosphatase | H2O + Diphosphate => H+ + 2 Phosphate | cytosol | 3.6.1.1 | WP_091374236.1 or WP_091376769.1 | -
Inorganic triphosphatase | H2O + Inorganic triphosphate => H+ + Phosphate + Diphosphate | cytosol | 3.6.1.25 | WP_091374236.1 or WP_091376769.1 | -
Phosphoenolpyruvate carboxylase | CO2 + H2O + Phosphoenolpyruvate => H+ + Oxaloacetate + Phosphate | cytosol | 4.1.1.31 | WP_091371388.1 | -
Phosphoenolpyruvate carboxykinase | ATP + Oxaloacetate => ADP + CO2 + Phosphoenolpyruvate | cytosol | 4.1.1.49 | WP_091372480.1 | -

Genes: WP_091368364.1, WP_091374236.1, WP_091376769.1, WP_091371388.1, WP_091372480.1

Subsystem: Anaplerotic Reactions